A KEGG organism pathway
Organism: Turneriella parva (Prokaryotes > Bacteria > Spirochaetota > Turneriella)
Projected from a reference pathway through KEGG orthologs, so not all of it need apply to this organism.

Reaction sequence 1
Step 1: D-Fructose 6-phosphate <=> D-Mannose 6-phosphate. D-Mannose 6-phosphate <=> D-Fructose 6-phosphate (R00772, EC 5.3.1.8). Catalysed by mannose-6-phosphate isomerase: Turpa_3669.
Step 2: D-Mannose 6-phosphate <=> D-Mannose 1-phosphate (R01818, EC 5.4.2.8). Catalysed by phosphomannomutase: Turpa_2770.
Step 3: D-Mannose 1-phosphate => GDP-mannose. GTP + D-Mannose 1-phosphate <=> Diphosphate + GDP-mannose (R00885, EC 2.7.7.13). Catalysed by mannose-1-phosphate guanylyltransferase: Turpa_1000; mannose-1-phosphate guanylyltransferase: Turpa_3054.

Further reactions
- D-Fructose 6-phosphate => D-Fructose 1,6-bisphosphate. ATP + D-Fructose 6-phosphate <=> ADP + D-Fructose 1,6-bisphosphate (R00756, EC 2.7.1.11). Catalysed by 6-phosphofructokinase 1: Turpa_0418, Turpa_0990.
- D-Fructose 1,6-bisphosphate <=> D-Glyceraldehyde 3-phosphate. D-Fructose 1,6-bisphosphate <=> Glycerone phosphate + D-Glyceraldehyde 3-phosphate (R01068, EC 4.1.2.13). Catalysed by fructose-bisphosphate aldolase, class I: Turpa_0648.
- D-Glyceraldehyde 3-phosphate <=> Glycerone phosphate (R01015, EC 5.3.1.1). Catalysed by triosephosphate isomerase (TIM): Turpa_2230.
- D-Fructose 1-phosphate <=> Glycerone phosphate + D-Glyceraldehyde (R02568, EC 4.1.2.13). Catalysed by fructose-bisphosphate aldolase, class I: Turpa_0648.
- 1,4-beta-D-Mannan => D-Mannose. 1,4-beta-D-Mannan + (n-1) H2O <=> n D-Mannose (R01332, EC 3.2.1.78). Catalysed by mannan endo-1,4-beta-mannosidase: Turpa_1015.
- D-Allose 6-phosphate <=> D-Allulose 6-phosphate (R09030, EC 5.3.1.6). Catalysed by ribose 5-phosphate isomerase B: Turpa_0115.

This pathway is Fructose and mannose metabolism - Turneriella parva.
KEGG pathway tpx00051
Class: Metabolism > Carbohydrate metabolism

Modules complete in this genome
- GDP-Man biosynthesis, Fru-6P => GDP-Man (M01000)
